Pathway: Galactose metabolism - Lentilactobacillus parabuchneri
KEGG pathway lpar00052
Organism: Lentilactobacillus parabuchneri (Prokaryotes > Bacteria > Bacilli > Lentilactobacillus)
Projected from a reference pathway through KEGG orthologs, so not all of it need apply to this organism.
Class: Metabolism > Carbohydrate metabolism

## Galactose degradation, Leloir pathway, galactose => alpha-D-glucose-1P (module M00632, complete in this genome)
1) D-Galactose <=> alpha-D-Galactose (R10619, EC 5.1.3.3). Catalysed by aldose 1-epimerase: FAM21731_01305.
2) alpha-D-Galactose => alpha-D-Galactose 1-phosphate. ATP + alpha-D-Galactose <=> ADP + alpha-D-Galactose 1-phosphate (R01092, EC 2.7.1.6). Catalysed by galactokinase: FAM21731_01992.
3) alpha-D-Galactose 1-phosphate + UDP-glucose <=> UDP-alpha-D-galactose + D-Glucose 1-phosphate. UDP-glucose + alpha-D-Galactose 1-phosphate <=> D-Glucose 1-phosphate + UDP-alpha-D-galactose (R00955, EC 2.7.7.12). Catalysed by UDPglucose--hexose-1-phosphate uridylyltransferase: FAM21731_01994.
4) UDP-alpha-D-galactose <=> UDP-glucose. UDP-glucose <=> UDP-alpha-D-galactose (R00291, EC 5.1.3.2). Catalysed by UDP-glucose 4-epimerase: FAM21731_01993.

## Further reactions
- D-Galactonate => 2-Dehydro-3-deoxy-D-galactonate. D-Galactonate <=> 2-Dehydro-3-deoxy-D-galactonate + H2O (R03033, EC 4.2.1.6). Catalysed by galactonate dehydratase: FAM21731_00921, FAM21731_01569.
- 2-Dehydro-3-deoxy-D-galactonate => 2-Dehydro-3-deoxy-6-phospho-D-galactonate. ATP + 2-Dehydro-3-deoxy-D-galactonate <=> ADP + 2-Dehydro-3-deoxy-6-phospho-D-galactonate (R03387, EC 2.7.1.58). Catalysed by 2-dehydro-3-deoxygalactonokinase: FAM21731_00920.
- D-Tagatose 1,6-bisphosphate <=> Glycerone phosphate + D-Glyceraldehyde 3-phosphate (R01069, EC 4.1.2.40). Catalysed by tagatose 1,6-diphosphate aldolase: FAM21731_01684.
- Lactose => alpha-D-Glucose + D-Galactose. Lactose + H2O <=> alpha-D-Glucose + D-Galactose (R01678, EC 3.2.1.23). Catalysed by beta-galactosidase: FAM21731_02719, FAM21731_00331, FAM21731_00332, FAM21731_02645.
- alpha-D-Glucose <=> alpha-D-Glucose 6-phosphate. ATP + alpha-D-Glucose <=> ADP + alpha-D-Glucose 6-phosphate (R01786, EC 2.7.1.2). Catalysed by glucokinase: FAM21731_02293.
- Galactan => D-Galactose. Galactan + H2O <=> D-Galactose + Galactan (R01105, EC 3.2.1.23). Catalysed by beta-galactosidase: FAM21731_02719, FAM21731_00331, FAM21731_00332, FAM21731_02645.
- alpha-D-Galactosyl-(1->3)-1D-myo-inositol <=> D-Galactose + myo-Inositol. alpha-D-Galactosyl-(1->3)-1D-myo-inositol + H2O <=> myo-Inositol + D-Galactose (R01194, EC 3.2.1.22). Catalysed by alpha-galactosidase: FAM21731_00732, FAM21731_02646.
- Raffinose => Sucrose. Raffinose + H2O <=> D-Galactose + Sucrose (R01103, EC 3.2.1.22). Catalysed by alpha-galactosidase: FAM21731_00732, FAM21731_02646.
- Sucrose => D-Glucose + D-Fructose. Sucrose + H2O <=> D-Fructose + D-Glucose (R00801, EC 3.2.1.10, 3.2.1.20). Catalysed by oligo-1,6-glucosidase: FAM21731_01596; alpha-glucosidase: FAM21731_00994, FAM21731_01572.
- Melibiose => D-Galactose + D-Glucose. Melibiose + H2O <=> D-Galactose + D-Glucose (R01101, EC 3.2.1.22). Catalysed by alpha-galactosidase: FAM21731_00732, FAM21731_02646.
- Stachyose => D-Galactose + Raffinose. Stachyose + H2O <=> Raffinose + D-Galactose (R03634, EC 3.2.1.22). Catalysed by alpha-galactosidase: FAM21731_00732, FAM21731_02646.
- D-Gal alpha 1->6D-Gal alpha 1->6D-Glucose => Melibiose + D-Galactose. D-Gal alpha 1->6D-Gal alpha 1->6D-Glucose + H2O <=> D-Galactose + Melibiose (R05549, EC 3.2.1.22). Catalysed by alpha-galactosidase: FAM21731_00732, FAM21731_02646.
- D-Glucose 1-phosphate <=> UDP-glucose. UTP + D-Glucose 1-phosphate <=> Diphosphate + UDP-glucose (R00289, EC 2.7.7.9). Catalysed by UTP--glucose-1-phosphate uridylyltransferase: FAM21731_02044.
- D-Glucose 1-phosphate <=> alpha-D-Glucose 6-phosphate (R00959, EC 5.4.2.2). Catalysed by phosphoglucomutase: FAM21731_01332.
- 3-beta-D-Galactosyl-sn-glycerol <=> Glycerol + D-Galactose. 3-beta-D-Galactosyl-sn-glycerol + H2O <=> D-Galactose + Glycerol (R01104, EC 3.2.1.22). Catalysed by alpha-galactosidase: FAM21731_00732, FAM21731_02646.
- Epimelibiose <=> D-Mannose + D-Galactose. Epimelibiose + H2O <=> D-Mannose + D-Galactose (R01329, EC 3.2.1.22). Catalysed by alpha-galactosidase: FAM21731_00732, FAM21731_02646.
- Melibiitol <=> D-Sorbitol + D-Galactose. Melibiitol + H2O <=> D-Sorbitol + D-Galactose (R02926, EC 3.2.1.22). Catalysed by alpha-galactosidase: FAM21731_00732, FAM21731_02646.

## Modules complete in this genome
- Galactose degradation, Leloir pathway, galactose => alpha-D-glucose-1P (M00632)
- UDP-Gal biosynthesis, Gal => UDP-Gal (M00554)
